Amino sugar and nucleotide sugar metabolism - Minwuia sp. contig_746
KEGG pathway minw00520
Organism: Minwuia sp. contig_746 (Prokaryotes > Bacteria > Alphaproteobacteria > Minwuia)
Genes are placed on KEGG's reference pathway by orthology. The organism may not use every step.
Only part of this genome's gene assignments is listed here.
Class: Metabolism > Glycan biosynthesis and metabolism

UDP-MurNAc biosynthesis, Fru-6P => UDP-MurNAc (module M00995, complete in this genome)
Step 1: D-Fructose 6-phosphate => D-Glucosamine 6-phosphate. L-Glutamine + D-Fructose 6-phosphate <=> L-Glutamate + D-Glucosamine 6-phosphate (R00768, EC 2.6.1.16). Catalysed by glutamine---fructose-6-phosphate transaminase (isomerizing): glmS (ACMVY4_04410).
Step 2: D-Glucosamine 6-phosphate <=> alpha-D-Glucosamine 1-phosphate. Reaction R02060.
Step 3: alpha-D-Glucosamine 1-phosphate => N-Acetyl-alpha-D-glucosamine 1-phosphate. Acetyl-CoA + alpha-D-Glucosamine 1-phosphate <=> CoA + N-Acetyl-alpha-D-glucosamine 1-phosphate (R05332, EC 2.3.1.157). Catalysed by bifunctional UDP-N-acetylglucosamine pyrophosphorylase / glucosamine-1-phosphate N-acetyltransferase: glmU (ACMVY4_04415).
Step 4: N-Acetyl-alpha-D-glucosamine 1-phosphate => UDP-N-acetyl-alpha-D-glucosamine. UTP + N-Acetyl-alpha-D-glucosamine 1-phosphate <=> Diphosphate + UDP-N-acetyl-alpha-D-glucosamine (R00416, EC 2.7.7.23). Catalysed by bifunctional UDP-N-acetylglucosamine pyrophosphorylase / glucosamine-1-phosphate N-acetyltransferase: glmU.
Step 5: UDP-N-acetyl-alpha-D-glucosamine => UDP-N-acetyl-3-(1-carboxyvinyl)-D-glucosamine. Phosphoenolpyruvate + UDP-N-acetyl-alpha-D-glucosamine <=> UDP-N-acetyl-3-(1-carboxyvinyl)-D-glucosamine + Orthophosphate (R00660, EC 2.5.1.7). Catalysed by UDP-N-acetylglucosamine 1-carboxyvinyltransferase: murA (ACMVY4_19445).
Step 6: UDP-N-acetyl-3-(1-carboxyvinyl)-D-glucosamine => UDP-N-acetylmuramate. UDP-N-acetylmuramate + NAD+ <=> UDP-N-acetyl-3-(1-carboxyvinyl)-D-glucosamine + NADH + H+ (R03191, EC 1.3.1.98). Catalysed by UDP-N-acetylmuramate dehydrogenase: murB (ACMVY4_09480). Alternatively: UDP-N-acetylmuramate + NADP+ <=> UDP-N-acetyl-3-(1-carboxyvinyl)-D-glucosamine + NADPH + H+ (R03192, EC 1.3.1.98). Catalysed by UDP-N-acetylmuramate dehydrogenase: murB.

Further reactions
  D-Glucose 1-phosphate <=> UDP-glucose. UTP + D-Glucose 1-phosphate <=> Diphosphate + UDP-glucose (R00289, EC 2.7.7.9). Catalysed by UTP--glucose-1-phosphate uridylyltransferase: galU (ACMVY4_07050).
  D-Mannose 6-phosphate <=> D-Mannose 1-phosphate (R01818, EC 5.4.2.8). Catalysed by phosphomannomutase: pgmG (ACMVY4_07060).
  UDP-N-acetyl-alpha-D-glucosamine <=> UDP-N-acetyl-D-mannosamine (R00420, EC 5.1.3.14). Catalysed by UDP-N-acetylglucosamine 2-epimerase (non-hydrolysing): wecB (ACMVY4_02480).
  Chitobiose => N-Acetyl-D-glucosamine. Chitobiose + H2O <=> 2 N-Acetyl-D-glucosamine (R00022, EC 3.2.1.52). Catalysed by beta-N-acetylhexosaminidase: nagZ (ACMVY4_00310).
  D-Glucose 1-phosphate <=> CDP-glucose. CTP + D-Glucose 1-phosphate <=> Diphosphate + CDP-glucose (R00956, EC 2.7.7.33). Catalysed by glucose-1-phosphate cytidylyltransferase: rfbF (ACMVY4_02530).

Modules complete in this genome
  UDP-GlcNAc biosynthesis, prokaryotes, Fru-6P => UDP-GlcNAc (M00909)
  UDP-MurNAc biosynthesis, Fru-6P => UDP-MurNAc (M00995)
  GDP-Man biosynthesis, Fru-6P => GDP-Man (M01000)
